L-phenylalanine biosynthesis in Thamnocephalis sphaerospora

Class: Amino-acid biosynthesis. Proteins placed by automatic annotation (unreviewed entries).

Other members. Genes: THASP1DRAFT_27432 (A0A4P9XWX3)
